Vitamin B6 metabolism - Oxynema acuminatum
KEGG pathway oac00750
Organism: Oxynema acuminatum (Prokaryotes > Bacteria > Cyanobacteriota > Oxynema)
Projected from a reference pathway through KEGG orthologs, so not all of it need apply to this organism.
Class: Metabolism > Metabolism of cofactors and vitamins

## Reactions
3-Amino-2-oxopropyl phosphate => Pyridoxine phosphate. 3-Amino-2-oxopropyl phosphate + 1-Deoxy-D-xylulose 5-phosphate <=> Pyridoxine phosphate + Orthophosphate + 2 H2O (R05838, EC 2.6.99.2). Catalysed by pyridoxine 5-phosphate synthase: Oscil6304_4869.
Pyridoxine phosphate => Pyridoxal phosphate. Pyridoxine phosphate + Oxygen <=> Hydrogen peroxide + Pyridoxal phosphate (R00278, EC 1.4.3.5). Catalysed by pyridoxamine 5'-phosphate oxidase: Oscil6304_2526.
O-Phospho-4-hydroxy-L-threonine => 4-Hydroxy-L-threonine. O-Phospho-4-hydroxy-L-threonine + H2O <=> 4-Hydroxy-L-threonine + Orthophosphate (R05086, EC 4.2.3.1). Catalysed by threonine synthase: Oscil6304_3906, Oscil6304_5137.
Pyridoxine <=> Pyridoxal. Pyridoxine + NADP+ <=> Pyridoxal + NADPH + H+ (R01708, EC 1.1.1.65). Catalysed by pyridoxine 4-dehydrogenase: Oscil6304_3702.
Pyridoxine <=> Pyridoxal. Pyridoxine + Oxygen <=> Pyridoxal + Hydrogen peroxide (R01711, EC 1.4.3.5). Catalysed by pyridoxamine 5'-phosphate oxidase: Oscil6304_2526.
Pyridoxamine phosphate => Pyridoxal phosphate. Pyridoxamine phosphate + H2O + Oxygen <=> Pyridoxal phosphate + Ammonia + Hydrogen peroxide (R00277, EC 1.4.3.5). Catalysed by pyridoxamine 5'-phosphate oxidase: Oscil6304_2526.
Pyridoxamine <=> Pyridoxal. Pyridoxamine + H2O + Oxygen <=> Pyridoxal + Ammonia + Hydrogen peroxide (R01710, EC 1.4.3.5). Catalysed by pyridoxamine 5'-phosphate oxidase: Oscil6304_2526.

## Compounds on the reference map, across all species
Pyridoxal phosphate; L-Glutamine; D-Ribose 5-phosphate; D-Glyceraldehyde 3-phosphate; Succinate semialdehyde; Pyridoxal; Glycolaldehyde; D-Erythrose 4-phosphate; Pyridoxine; Pyridoxamine; Pyridoxine phosphate; Pyridoxamine phosphate; 4-Pyridoxate; 4-Pyridoxolactone; 2-(Acetamidomethylene)succinate; 3-Hydroxy-2-methylpyridine-5-carboxylate; 4-Phospho-D-erythronate; 2-(Hydroxymethyl)-4-oxobutanoate; 3-Hydroxy-2-methylpyridine-4,5-dicarboxylate; 2-(Hydroxymethyl)-3-(acetamidomethylene)succinate; 3-Hydroxy-4-hydroxymethyl-2-methylpyridine-5-carboxylate; 2-Methyl-3-hydroxy-5-formylpyridine-4-carboxylate; Isopyridoxal; 5-Pyridoxolactone; 2-Oxo-3-hydroxy-4-phosphobutanoate; O-Phospho-4-hydroxy-L-threonine; 4-Hydroxy-L-threonine; 2-Amino-3-oxo-4-phosphonooxybutyrate; 3-Amino-2-oxopropyl phosphate

## Related pathways
Glycolysis / Gluconeogenesis; Pentose phosphate pathway; Glyoxylate and dicarboxylate metabolism; Butanoate metabolism; Thiamine metabolism
